A KEGG organism pathway
Organism: Caenibius tardaugens (Prokaryotes > Bacteria > Alphaproteobacteria > Caenibius)
Genes are placed on KEGG's reference pathway by orthology. The organism may not use every step.

Reaction sequence 1 (genes listed for only part of it):
1) Sulfur-carrier protein => Adenylyl-[sulfur-carrier protein]. Reaction R07459. No gene is listed for this step.
2) Adenylyl-[sulfur-carrier protein] => Thiocarboxy-[sulfur-carrier protein]. Reaction R07461. No gene is listed for this step.
3) New starting compound: L-Tyrosine => Iminoglycine. Reaction R10246. No gene is listed for this step.
4) 1-Deoxy-D-xylulose 5-phosphate + Iminoglycine + Thiocarboxy-[sulfur-carrier protein] => 2-[(2R,5Z)-2-Carboxy-4-methylthiazol-5(2H)-ylidene]ethyl phosphate. 1-Deoxy-D-xylulose 5-phosphate + Iminoglycine + Thiocarboxy-[sulfur-carrier protein] <=> 2-[(2R,5Z)-2-Carboxy-4-methylthiazol-5(2H)-ylidene]ethyl phosphate + Sulfur-carrier protein + 2 H2O (R10247, EC 2.8.1.10). Catalysed by thiazole synthase: thiS (EGO55_08710).
5) 2-[(2R,5Z)-2-Carboxy-4-methylthiazol-5(2H)-ylidene]ethyl phosphate => 2-(2-Carboxy-4-methylthiazol-5-yl)ethyl phosphate. Reaction R09977. No gene is listed for this step.
6) New starting compound: Aminoimidazole ribotide => 4-Amino-2-methyl-5-(phosphooxymethyl)pyrimidine. Aminoimidazole ribotide + S-Adenosyl-L-methionine <=> 4-Amino-2-methyl-5-(phosphooxymethyl)pyrimidine + 5'-Deoxyadenosine + L-Methionine + Formate + CO (R03472, EC 4.1.99.17). Catalysed by phosphomethylpyrimidine synthase: thiC (EGO55_07330).
7) 4-Amino-2-methyl-5-(phosphooxymethyl)pyrimidine => 4-Amino-5-hydroxymethyl-2-methylpyrimidine diphosphate. ATP + 4-Amino-2-methyl-5-(phosphooxymethyl)pyrimidine <=> ADP + 4-Amino-5-hydroxymethyl-2-methylpyrimidine diphosphate (R04509, EC 2.7.4.7). Catalysed by hydroxymethylpyrimidine/phosphomethylpyrimidine kinase: thiD (EGO55_12035).
8) 4-Amino-5-hydroxymethyl-2-methylpyrimidine diphosphate + 2-(2-Carboxy-4-methylthiazol-5-yl)ethyl phosphate => Thiamin monophosphate. 4-Amino-5-hydroxymethyl-2-methylpyrimidine diphosphate + 2-(2-Carboxy-4-methylthiazol-5-yl)ethyl phosphate <=> Thiamin monophosphate + Diphosphate + CO2 (R10712, EC 2.5.1.3). Catalysed by thiamine-phosphate pyrophosphorylase: EGO55_09765, EGO55_16735.
9) Thiamin monophosphate => Thiamin diphosphate. ATP + Thiamin monophosphate <=> ADP + Thiamin diphosphate (R00617, EC 2.7.4.16). Catalysed by thiamine-monophosphate kinase: thiL (EGO55_00830).

Reaction sequence 2 (genes listed for only part of it):
1) 5-(2-Hydroxyethyl)-4-methylthiazole => 4-Methyl-5-(2-phosphooxyethyl)thiazole. Reaction R04448. No gene is listed for this step.
2) New starting compound: 4-Amino-5-hydroxymethyl-2-methylpyrimidine => 4-Amino-2-methyl-5-(phosphooxymethyl)pyrimidine. ATP + 4-Amino-5-hydroxymethyl-2-methylpyrimidine <=> ADP + 4-Amino-2-methyl-5-(phosphooxymethyl)pyrimidine (R03471, EC 2.7.1.49). Catalysed by hydroxymethylpyrimidine/phosphomethylpyrimidine kinase: thiD.
3) 4-Amino-2-methyl-5-(phosphooxymethyl)pyrimidine => 4-Amino-5-hydroxymethyl-2-methylpyrimidine diphosphate. Reaction R04509 (thiD), as in step 7 of reaction sequence 1.
4) 4-Amino-5-hydroxymethyl-2-methylpyrimidine diphosphate + 4-Methyl-5-(2-phosphooxyethyl)thiazole => Thiamin monophosphate. 4-Amino-5-hydroxymethyl-2-methylpyrimidine diphosphate + 4-Methyl-5-(2-phosphooxyethyl)thiazole <=> Diphosphate + Thiamin monophosphate (R03223, EC 2.5.1.3). Catalysed by thiamine-phosphate pyrophosphorylase: EGO55_09765, EGO55_16735.

Further reactions:
- Thiamin diphosphate => Thiamin triphosphate. Thiamin diphosphate + ADP <=> Thiamin triphosphate + AMP (R11319, EC 2.7.4.3). Catalysed by adenylate kinase: EGO55_01035.
- D-Glyceraldehyde 3-phosphate + Pyruvate => 1-Deoxy-D-xylulose 5-phosphate. Pyruvate + D-Glyceraldehyde 3-phosphate <=> 1-Deoxy-D-xylulose 5-phosphate + CO2 (R05636, EC 2.2.1.7). Catalysed by 1-deoxy-D-xylulose-5-phosphate synthase: EGO55_09355.
- [Enzyme]-cysteine + L-Cysteine => [Enzyme]-S-sulfanylcysteine. [Enzyme]-cysteine + L-Cysteine <=> [Enzyme]-S-sulfanylcysteine + L-Alanine (R07460, EC 2.8.1.7). Catalysed by cysteine desulfurase: EGO55_00620, EGO55_00625.

This pathway is Thiamine metabolism - Caenibius tardaugens.
KEGG pathway ntd00730
Class: Metabolism > Metabolism of cofactors and vitamins
